MapMan bin: DNA damage response > DNA repair mechanisms > homologous recombination repair (HR) > DNA resection MRE11-RAD50-NBS1 (MRN) complex > MRE11 component
Species: Galdieria sulphuraria
Database: MapMan bin assignment (Mercator4 X4, Ensembl Plants 39)
Identifier: 14.5.6.1.1
Parent bin: DNA damage response > DNA repair mechanisms > homologous recombination repair (HR) > DNA resection MRE11-RAD50-NBS1 (MRN) complex

Genes assigned to this bin (1):
- Gasu_10060 (double-strand break repair protein MRE11)
